Regulon: LOC103852467 targets
Species: Brassica rapa
Database: PlantRegMap

Genes with the motif in their promoter (496):
LOC103827539, LOC103828036, LOC103828292, LOC103828294, LOC103828491, LOC103828986, LOC103829000, LOC103829132, LOC103829266, LOC103829339, LOC103829441, LOC103829445, LOC103829608, LOC103829682, LOC103829702, LOC103829769, LOC103829833, LOC103829950, LOC103829962, LOC103830030, LOC103830122, LOC103830178, LOC103830315, LOC103830406, LOC103830407,
LOC103830459, LOC103830526, LOC103830532, LOC103830547, LOC103830694, LOC103830808, LOC103831009, LOC103831049, LOC103831071, LOC103831134, LOC103831287, LOC103832123, LOC103832317, LOC103832408, LOC103832412, LOC103832439, LOC103832512, LOC103832513, LOC103832622, LOC103832814, LOC103832937, LOC103832990, LOC103833054, LOC103833078, LOC103833091,
LOC103833103, LOC103833104, LOC103833374, LOC103833584, LOC103833735, LOC103833752, LOC103833764, LOC103833871, LOC103833881, LOC103834166, LOC103834180, LOC103834254, LOC103834514, LOC103834539, LOC103834696, LOC103834755, LOC103834772, LOC103834876, LOC103834910, LOC103834916, LOC103835028, LOC103835063, LOC103835065, LOC103835291, LOC103835349,
LOC103835353, LOC103835481, LOC103835700, LOC103835772, LOC103835776, LOC103835810, LOC103835884, LOC103835920, LOC103835933, LOC103835997, LOC103836439, LOC103836475, LOC103836548, LOC103836557, LOC103836583, LOC103836779, LOC103836780, LOC103836969, LOC103837135, LOC103837252, LOC103837313, LOC103837611, LOC103837623, LOC103837729, LOC103837813,
LOC103837873, LOC103837988, LOC103838055, LOC103838063, LOC103838113, LOC103838117, LOC103838153, LOC103838157, LOC103838179, LOC103838236, LOC103838410, LOC103838417, LOC103838482, LOC103838483, LOC103838804, LOC103838895, LOC103838971, LOC103839160, LOC103839170, LOC103839204, LOC103839257, LOC103839515, LOC103839606, LOC103839613, LOC103839910,
LOC103839934, LOC103840065, LOC103840297, LOC103840691, LOC103840986, LOC103840999, LOC103841054, LOC103841095, LOC103841428, LOC103841431, LOC103841462, LOC103841621, LOC103841655, LOC103841850, LOC103842195, LOC103842492, LOC103842502, LOC103842565, LOC103842797, LOC103842827, LOC103843001, LOC103843094, LOC103843209, LOC103843210, LOC103843280,
LOC103843365, LOC103843547, LOC103843575, LOC103843665, LOC103843667, LOC103843834, LOC103843947, LOC103844048, LOC103844149, LOC103844151, LOC103844184, LOC103844191, LOC103844253, LOC103844281, LOC103844312, LOC103844319, LOC103844358, LOC103844403, LOC103844422, LOC103844557, LOC103844661, LOC103844691, LOC103844715, LOC103844751, LOC103844946,
LOC103844996, LOC103845039, LOC103845135, LOC103845200, LOC103845487, LOC103845550, LOC103845675, LOC103845688, LOC103845771, LOC103846021, LOC103846073, LOC103846100, LOC103846109, LOC103846277, LOC103846293, LOC103846334, LOC103846374, LOC103846423, LOC103846425, LOC103846428, LOC103846552, LOC103846628, LOC103846678, LOC103846695, LOC103846724,
LOC103846804, LOC103846981, LOC103847029, LOC103847049, LOC103847115, LOC103847168, LOC103847415, LOC103847453, LOC103847531, LOC103847549, LOC103847650, LOC103847843, LOC103847949, LOC103847972, LOC103848062, LOC103848074, LOC103848187, LOC103848298, LOC103848336, LOC103848506, LOC103848648, LOC103848742, LOC103848788, LOC103848809, LOC103848832,
LOC103848861, LOC103848910, LOC103848921, LOC103849025, LOC103849212, LOC103849229, LOC103849340, LOC103849495, LOC103849579, LOC103849655, LOC103849685, LOC103849722, LOC103849748, LOC103849749, LOC103849770, LOC103849778, LOC103849844, LOC103849875, LOC103849904, LOC103850181, LOC103850277, LOC103850278, LOC103850355, LOC103850453, LOC103850525,
LOC103850929, LOC103850961, LOC103850986, LOC103851050, LOC103851289, LOC103851527, LOC103851561, LOC103851770, LOC103851937, LOC103851945, LOC103852009, LOC103852246, LOC103852312, LOC103852359, LOC103852449, LOC103852450, LOC103852958, LOC103853202, LOC103853208, LOC103853522, LOC103853584, LOC103853640, LOC103853683, LOC103853744, LOC103853886,
LOC103853898, LOC103853945, LOC103853947, LOC103853955, LOC103854079, LOC103854245, LOC103854257, LOC103854472, LOC103854550, LOC103854565, LOC103854639, LOC103854794, LOC103854865, LOC103855176, LOC103855229, LOC103855414, LOC103855501, LOC103855574, LOC103855611, LOC103855615, LOC103855636, LOC103855802, LOC103855826, LOC103856039, LOC103856123,
LOC103856239, LOC103856271, LOC103856291, LOC103856361, LOC103856362, LOC103856582, LOC103856590, LOC103856881, LOC103856989, LOC103857009, LOC103857150, LOC103857441, LOC103857496, LOC103857596, LOC103857616, LOC103857935, LOC103857987, LOC103858604, LOC103858831, LOC103858958, LOC103859004, LOC103859022, LOC103859181, LOC103859237, LOC103859293,
LOC103859294, LOC103859368, LOC103859376, LOC103859534, LOC103859600, LOC103859672, LOC103859713, LOC103859728, LOC103859809, LOC103859822, LOC103859938, LOC103860055, LOC103860077, LOC103860451, LOC103860546, LOC103860829, LOC103860927, LOC103860966, LOC103861119, LOC103861209, LOC103861271, LOC103862090, LOC103862347, LOC103862429, LOC103862445,
LOC103862556, LOC103862566, LOC103862860, LOC103862946, LOC103862952, LOC103863244, LOC103863259, LOC103863377, LOC103863441, LOC103863542, LOC103863585, LOC103863609, LOC103863627, LOC103863664, LOC103864165, LOC103864217, LOC103864239, LOC103864255, LOC103864475, LOC103864494, LOC103864663, LOC103864666, LOC103864765, LOC103864921, LOC103864991,
LOC103865037, LOC103865075, LOC103865191, LOC103865223, LOC103865305, LOC103865347, LOC103865386, LOC103865569, LOC103865586, LOC103865692, LOC103865766, LOC103865819, LOC103865918, LOC103865989, LOC103866049, LOC103866203, LOC103866333, LOC103866378, LOC103866415, LOC103866431, LOC103866510, LOC103866536, LOC103866561, LOC103866662, LOC103866770,
LOC103866772, LOC103866794, LOC103866803, LOC103866883, LOC103866959, LOC103867004, LOC103867019, LOC103867023, LOC103867035, LOC103867084, LOC103867375, LOC103867431, LOC103867477, LOC103867575, LOC103867615, LOC103867793, LOC103867869, LOC103867939, LOC103868003, LOC103868028, LOC103868545, LOC103868756, LOC103868818, LOC103868931, LOC103868942,
LOC103869017, LOC103869102, LOC103869223, LOC103869561, LOC103869586, LOC103869736, LOC103869875, LOC103869918, LOC103870264, LOC103870431, LOC103870671, LOC103870681, LOC103870746, LOC103870844, LOC103870919, LOC103870957, LOC103870996, LOC103871089, LOC103871201, LOC103871272, LOC103871413, LOC103871451, LOC103871540, LOC103871852, LOC103871925,
LOC103871997, LOC103872018, LOC103872038, LOC103872077, LOC103872114, LOC103872171, LOC103872191, LOC103872209, LOC103872484, LOC103872846, LOC103872873, LOC103872890, LOC103872950, LOC103872957, LOC103873013, LOC103873094, LOC103873095, LOC103873423, LOC103873439, LOC103873559, LOC103873613, LOC103873638, LOC103873677, LOC103873779, LOC103873841,
LOC103873960, LOC103874244, LOC103874359, LOC103874416, LOC103874555, LOC103874703, LOC103874845, LOC103875069, LOC103875081, LOC103875083, LOC103875166, LOC103875399, LOC103875445, TRNAG-GCC, TRNAH-GUG, TRNAI-GAU, TRNAK-CUU, TRNAR-ACG, TRNAT-CGU, TRNAV-AAC, TRNAW-CCA
